Protoheme biosynthesis in Coemansia reversa NRRL 1564

Class: Porphyrin-containing compound metabolism. Proteins placed by automatic annotation (unreviewed entries).

Sub-pathway: protoheme from protoporphyrin-IX
Step 1 of 1: protoporphyrin ferrochelatase (EC 4.98.1.1). Genes: COEREDRAFT_93790 (A0A2G5B6S4)
  heme b + 2 H(+) = protoporphyrin IX + Fe(2+) [RHEA:22584]
